Organism: Nothocercus julius. Proteins placed by automatic annotation (unreviewed entries).

Sub-pathway: hypotaurine from L-cysteine
Step 1 of 2: cysteine dioxygenase (EC 1.13.11.20). Genes: Cdo1_0 (NOTJUL_R02876, A0A7K7WQL0), Cdo1_1 (NOTJUL_R08196, A0A7K7WVL3)
  L-cysteine + O2 = 3-sulfino-L-alanine + H(+) [RHEA:20441]

Pathway: taurine biosynthesis (organosulfur biosynthesis) in Nothocercus julius.
